Lipoprotein biosynthesis (diacylglyceryl transfer) in Pedobacter nutrimenti

Class: Protein modification. Proteins placed by automatic annotation (unreviewed entries).

Member: phosphatidylglycerol--prolipoprotein diacylglyceryl transferase (EC 2.5.1.145). Genes: lgt (B0O44_104586, A0A318UKA2), lgt (B0O44_103120, A0A318UKZ1)
  L-cysteinyl-[prolipoprotein] + a 1,2-diacyl-sn-glycero-3-phospho-(1'-sn-glycerol) = an S-1,2-diacyl-sn-glyceryl-L-cysteinyl-[prolipoprotein] + sn-glycerol 1-phosphate + H(+) [RHEA:56712]
